A KEGG organism pathway
Organism: Gemmatimonas aurantiaca (Prokaryotes > Bacteria > Gemmatimonadota > Gemmatimonas)
Derived from the reference map by orthology, which does not show that the pathway is active here.

## Reactions
- 1,3,4,6-Tetrachloro-1,4-cyclohexadiene => 2,4,5-Trichloro-2,5-cyclohexadiene-1-ol. 1,3,4,6-Tetrachloro-1,4-cyclohexadiene + H2O <=> 2,4,5-Trichloro-2,5-cyclohexadiene-1-ol + Hydrochloric acid (R05369, EC 3.8.1.5). Catalysed by haloalkane dehalogenase: GAU_1241.
- 2,4,5-Trichloro-2,5-cyclohexadiene-1-ol => 2,5-Dichloro-2,5-cyclohexadiene-1,4-diol. 2,4,5-Trichloro-2,5-cyclohexadiene-1-ol + H2O <=> 2,5-Dichloro-2,5-cyclohexadiene-1,4-diol + Hydrochloric acid (R05370, EC 3.8.1.5). Catalysed by haloalkane dehalogenase: GAU_1241.
- 2,5-Dichloro-carboxymethylenebut-2-en-4-olide => 2,5-Dichloro-4-oxohex-2-enedioate. 2,5-Dichloro-carboxymethylenebut-2-en-4-olide + H2O <=> 2,5-Dichloro-4-oxohex-2-enedioate (R06835, EC 3.1.1.45). Catalysed by carboxymethylenebutenolidase: GAU_2194, GAU_1240, GAU_3195.
- cis-2-Chloro-4-carboxymethylenebut-2-en-1,4-olide => 2-Chloromaleylacetate. cis-2-Chloro-4-carboxymethylenebut-2-en-1,4-olide + H2O <=> 2-Chloromaleylacetate (R05511, EC 3.1.1.45). Catalysed by carboxymethylenebutenolidase: GAU_2194, GAU_1240, GAU_3195.
- trans-4-Carboxymethylenebut-2-en-4-olide => 2-Maleylacetate. trans-4-Carboxymethylenebut-2-en-4-olide + H2O <=> 2-Maleylacetate (R06838, EC 3.1.1.45). Catalysed by carboxymethylenebutenolidase: GAU_2194, GAU_1240, GAU_3195.
- cis-4-Carboxymethylenebut-2-en-4-olide => 2-Maleylacetate. cis-4-Carboxymethylenebut-2-en-4-olide + H2O <=> 2-Maleylacetate (R03893, EC 3.1.1.45). Catalysed by carboxymethylenebutenolidase: GAU_2194, GAU_1240, GAU_3195.
- Protoanemonin => cis-Acetylacrylate. Protoanemonin + H2O <=> cis-Acetylacrylate (R05510, EC 3.1.1.45). Catalysed by carboxymethylenebutenolidase: GAU_2194, GAU_1240, GAU_3195.
- 4-Chlorocatechol => 5-Chloro-2-hydroxymuconic semialdehyde. 4-Chlorocatechol + Oxygen <=> 5-Chloro-2-hydroxymuconic semialdehyde (R05406, EC 1.13.11.2). Catalysed by catechol 2,3-dioxygenase: GAU_2905.
- beta-1,2,3,4,5,6-Hexachlorocyclohexane => beta-2,3,4,5,6-Pentachlorocyclohexanol. beta-1,2,3,4,5,6-Hexachlorocyclohexane + H2O <=> beta-2,3,4,5,6-Pentachlorocyclohexanol + Hydrochloric acid (R07669, EC 3.8.1.5). Catalysed by haloalkane dehalogenase: GAU_1241.
- beta-2,3,4,5,6-Pentachlorocyclohexanol => beta-2,3,5,6-Tetrachloro-1,4-cyclohexanediol. beta-2,3,4,5,6-Pentachlorocyclohexanol + H2O <=> beta-2,3,5,6-Tetrachloro-1,4-cyclohexanediol + Hydrochloric acid (R07670, EC 3.8.1.5). Catalysed by haloalkane dehalogenase: GAU_1241.
- 2,3,5-Trichlorodienelactone => 2,3,5-Trichloromaleylacetate. 2,3,5-Trichlorodienelactone + H2O <=> 2,3,5-Trichloromaleylacetate (R09136, EC 3.1.1.45). Catalysed by carboxymethylenebutenolidase: GAU_2194, GAU_1240, GAU_3195.

This pathway is Chlorocyclohexane and chlorobenzene degradation - Gemmatimonas aurantiaca.
KEGG pathway gau00361
Class: Metabolism > Xenobiotics biodegradation and metabolism
